Organism: Mus musculus (translated from human by orthology)
Evidence: text mining, prediction, high-throughput screens or automatic expansion of pathway diagrams; not curated as such by hand

Text-mined or predicted regulation:
1. Transcription factors without a cited paper, each regulates transcription of [this gene product]: Cebpa, Ctcf, Egr1, Esr1, Foxa1, Gata3, Prdm14, Runx1, Tal1, Tfap2c, Tp53 [PAZAR, DoRothEA confidence D]

Target: Nmur2
Identifier: Q8BZ39
Protein name: Neuromedin-U receptor 2